Organism: Zea mays
Source: MapMan bin assignment (MapMan store resource 537)

Genes assigned to this bin (2):
- LOC100272890 (uncharacterized LOC100272890)
- LOC100191684 (uncharacterized LOC100191684)

MapMan bin: Photosynthesis > photophosphorylation > photosystem II > PS-II complex > oxygen-evolving center (OEC) extrinsic components > component OEC33/PsbO
Identifier: 1.1.1.2.2.1
Parent bin: Photosynthesis > photophosphorylation > photosystem II > PS-II complex > oxygen-evolving center (OEC) extrinsic components
